Organism: Spiroplasma gladiatoris. Proteins placed by automatic annotation (unreviewed entries).

Other members. Genes: dxs (SGLAD_v1c05080, A0A4P7AHL8)

Pathway: 1-deoxy-D-xylulose 5-phosphate biosynthesis (metabolic intermediate biosynthesis) in Spiroplasma gladiatoris.
